FMN biosynthesis in Secundilactobacillus paracollinoides

Class: Cofactor biosynthesis. Proteins placed by automatic annotation (unreviewed entries).

Sub-pathway: FMN from riboflavin (ATP route)
Step 1 of 1: riboflavin kinase (EC 2.7.1.26); FAD synthase (EC 2.7.7.2). Genes: AYR63_12040 (A0A1B2J0G7)
  riboflavin + ATP = FMN + ADP + H(+) [RHEA:14357]
  FMN + ATP + H(+) = FAD + diphosphate [RHEA:17237]
